ceramide degradation

Organism: Tarenaya hassleriana
Source: SpiderflowerCyc enzyme list, placed on PMN pathways by enzyme name (computationally predicted pathway/genome database)

Reactions in order:
1. a ceramide + H2O => a sphingoid base + a fatty acid (EC 3.5.1.23; RXN-11375)
   no enzyme is linked to this step in the database
2. a sphingoid base + ATP => a sphingoid 1-phosphate + ADP + H+ (EC 2.7.1.91; RXN-11376)
   enzyme: sphingoid base kinase, encoded by LOC104800589, LOC104806277, LOC104818390
3. a sphingoid 1-phosphate => O-phosphoethanolamine + an aldehyde (RXN-11377)
   no enzyme is linked to this step in the database

Genes (3): LOC104800589, LOC104806277, LOC104818390

Identifier: PWY-6483
Pathway class: Fatty Acid and Lipid Degradation
Evidence in the reference record: computational

Summary (from the reference record of this pathway):
General Background Sphingolipids are ubiquitous cell components present in eukaryotes and bacteria. A sphingolipid molecule is typically composed of a long-chain base (LCB, also known as sphingoid base), an amide linked fatty acyl chain, and a polar head. Ceramides (without a polar head group), glycosylceramides, and glycosylinositolphosphoceramides (GIPCs) are the predominant plant sphingolipids. Sphingomyelin, with phosphocholine as the polar head group, is the major sphingolipid in animals. Yeast contains predominantly inositolphosphoceramides (reviewed in [PMID 20028469]. Some physiological roles of sphingolipids have been determined. Ceramides have been well known as inducers of programmed cell death in animal cells, and the same role was evidenced in plants (reviewed in [PMID 20028469]). In plants, GIPCs are involved in maintaining Golgi and ER integrity, in symbiosis, and function as GPI anchors for proteins (reviewed in [PMID 20028469]). Glycosylsphingolipids play roles in increasing plasma membrane stability, reducing ion permeability and pathogenesis. They were also implicated in chilling and freezing tolerance, as well as drought tolerance in plants (reviewed in [PMID 20028469]). Free LCBs (sphingoids) and phosphorylated LCBs (LCB-Ps, sphingoid 1-phosphates) were implicated as mediators of cellular responses. Like ceramides, LCBs were shown to promote programmed cell death in mammalian and plant cells. LCB-Ps were shown to be signaling intermediates in various cellular responses such as proliferation, differentiation, and cytoskeleton organization (reviewed in [PMID 20028469]). About This Pathway Ceramides are degraded by ceramidases. Ceramidases hydrolyze the N-acyl linkage between the long chain bases and the fatty acyl moieties. Ceramidases have been well characterized from human, yeast and a number of other organisms. The only characterized plant ceramidase is a rice ceramidase which however did not act with any of the predominant plant ceramides in vitro [PMID 18547394]. Expressing the rice ceramidase in a yeast mutant increased the yeast endogenous phytoceramide level, which indicated a reverse ceramidase activity of the rice enzyme. The in planta role of this plant ceramidase is unclear. Free long chain bases liberated from ceramides are further degraded into corresponding aldehydes and a phosphorylethanolamine via the intermediate long chain base 1-phosphates.
